Ergosterol biosynthesis in Blastomyces parvus

Class: Steroid metabolism. Proteins placed by automatic annotation (unreviewed entries).

Other members. Genes: GX51_00582 (A0A2B7XLN7)
